Glutathione biosynthesis in Candidatus Tachikawaea gelatinosa

Class: Sulfur metabolism. Proteins placed by automatic annotation (unreviewed entries).

Sub-pathway: glutathione from L-cysteine and L-glutamate
Step 1 of 2: glutamate--cysteine ligase (EC 6.3.2.2). Genes: gshA (TGUWTKB_6280, A0A090ASJ2)
  L-cysteine + L-glutamate + ATP = gamma-L-glutamyl-L-cysteine + ADP + phosphate + H(+) [RHEA:13285]
Step 2 of 2: glutathione synthase (EC 6.3.2.3). Genes: gshB (TGUWTKB_6160, A0A090ASI5)
  gamma-L-glutamyl-L-cysteine + glycine + ATP = glutathione + ADP + phosphate + H(+) [RHEA:13557]
